LY6H
Organism: Canis lupus familiaris

Receptors in cell-cell communication lists:
- CD36: listed by ConnectomeDB2025; inferred from the human pair; PMID 36178190